# Aradu.TC25V targets

Organism: Arachis duranensis
Source: PlantRegMap
Method: promoter motif matches that lie in conserved elements or pass the FunTFBS conservation filter

Targets with a functional binding site (FunTFBS) (131):
Aradu.02MM2, Aradu.03MDB, Aradu.075C2, Aradu.09HBR, Aradu.0U5ND, Aradu.1Z7PM, Aradu.25NPV, Aradu.29WBI, Aradu.2CQ5F, Aradu.2DL3C, Aradu.2F4XL, Aradu.2P39R, Aradu.2P8HG, Aradu.2T909, Aradu.2V69M, Aradu.3UM4X, Aradu.418KR, Aradu.45G9P, Aradu.4CL1W, Aradu.4E6H2, Aradu.4G24A, Aradu.4HT0K, Aradu.543MU, Aradu.54E80, Aradu.560A1,
Aradu.583N0, Aradu.6L9TM, Aradu.6Z7EV, Aradu.75XZR, Aradu.76D8L, Aradu.78P56, Aradu.79SZB, Aradu.7H2NF, Aradu.7N61Y, Aradu.7S7IW, Aradu.888CN, Aradu.8KW68, Aradu.8WP5Z, Aradu.9645F, Aradu.A058G, Aradu.AIW9R, Aradu.AKB12, Aradu.B353U, Aradu.BM69P, Aradu.C4L3X, Aradu.C64A0, Aradu.CJP01, Aradu.CVP8E, Aradu.D1LF1, Aradu.D3WBN,
Aradu.DC55P, Aradu.DUE28, Aradu.DUE48, Aradu.EA94B, Aradu.F58UL, Aradu.F9LPP, Aradu.FB1UL, Aradu.FKL8T, Aradu.FRW8A, Aradu.GM7SL, Aradu.H56YA, Aradu.J3G31, Aradu.J5LJF, Aradu.J6XSM, Aradu.J7LHV, Aradu.JGE04, Aradu.JMD12, Aradu.JZT13, Aradu.K39J0, Aradu.KB1DP, Aradu.KB518, Aradu.KJ6HK, Aradu.KUT09, Aradu.L542Q, Aradu.L80D4,
Aradu.LF7M7, Aradu.LW197, Aradu.M4V5T, Aradu.M9FCY, Aradu.MF1QL, Aradu.MV9YZ, Aradu.MYS8G, Aradu.N0IRN, Aradu.N5Z06, Aradu.NL2WD, Aradu.NUY55, Aradu.P28BU, Aradu.PEH3C, Aradu.PY08C, Aradu.Q5FHV, Aradu.QU946, Aradu.QZS0Y, Aradu.R2B96, Aradu.R6NM7, Aradu.RA5XM, Aradu.RTF2M, Aradu.SIK94, Aradu.SL2QQ, Aradu.SMW23, Aradu.T8NVI,
Aradu.TS7UQ, Aradu.U6YR6, Aradu.U77H9, Aradu.U9IPR, Aradu.V67TA, Aradu.V93IK, Aradu.VA2XQ, Aradu.VD3WH, Aradu.VRW76, Aradu.VV48V, Aradu.W3DTP, Aradu.WCG6B, Aradu.WPE6M, Aradu.WQ0IG, Aradu.X16AU, Aradu.X1W4U, Aradu.X4EEU, Aradu.X5CSZ, Aradu.XI961, Aradu.XQF49, Aradu.XRA1G, Aradu.Y6LUX, Aradu.YAX06, Aradu.YH8NY, Aradu.YIV0C,
Aradu.YUY1S, Aradu.YY1U3, Aradu.YZH0U, Aradu.Z9QXU, Aradu.ZFX0Z, Aradu.ZX8II

Targets with a motif in a conserved element (262):
Aradu.03HGK Aradu.05WJ3 Aradu.0GQ4V Aradu.0KI78 Aradu.0L9GE Aradu.0QZ0H Aradu.1D82M Aradu.1DI8R Aradu.1F737 Aradu.24BNI Aradu.24ZC4 Aradu.265QA Aradu.29IAA Aradu.2F17T Aradu.2L1YZ Aradu.2LS1H Aradu.2Q7VA Aradu.2Z71Q Aradu.38JU0 Aradu.3FH81 Aradu.3H48I Aradu.3L1J2 Aradu.3N07P Aradu.3QF67 Aradu.43K0P
Aradu.43Z01 Aradu.455QS Aradu.46VDC Aradu.47FME Aradu.47GW5 Aradu.4G8YD Aradu.4T6T6 Aradu.542S7 Aradu.54J14 Aradu.55H8J Aradu.5CR2H Aradu.5D0RZ Aradu.5RD5S Aradu.62W74 Aradu.6D9LS Aradu.6FT5K Aradu.6G88G Aradu.6LS7N Aradu.6M9LZ Aradu.6PP4L Aradu.718MJ Aradu.71SKG Aradu.72WNN Aradu.749Z1 Aradu.75JKD
Aradu.78GKR Aradu.80EYC Aradu.84KC0 Aradu.859SE Aradu.88HTG Aradu.89LRP Aradu.8G4YR Aradu.8J5I0 Aradu.8QL8W Aradu.8Y4W7 Aradu.90KXK Aradu.920XA Aradu.92MYK Aradu.963L7 Aradu.9F0UY Aradu.9MT7M Aradu.9SJ9X Aradu.A3F42 Aradu.A5CS4 Aradu.A7RL9 Aradu.A8RS9 Aradu.AA1T2 Aradu.AS61L Aradu.AX5BM Aradu.B0A4N
Aradu.B1KF0 Aradu.B3V7U Aradu.BM68M Aradu.C14VV Aradu.C474I Aradu.C4XJQ Aradu.C5YVP Aradu.C8AKW Aradu.CAM8W Aradu.CTE87 Aradu.CUQ8J Aradu.CW6HR Aradu.D5AUT Aradu.DJ62L Aradu.DPF9Q Aradu.DQQ0U Aradu.E09D3 Aradu.E1B1W Aradu.E31KW Aradu.E64HV Aradu.E70EA Aradu.EF37G Aradu.EIL53 Aradu.ETS8A Aradu.EW82S
Aradu.F40D1 Aradu.FE74J Aradu.FG6KZ Aradu.FHH2L Aradu.FJ2EW Aradu.FR1WN Aradu.FV4M9 Aradu.FZQ14 Aradu.G1U36 Aradu.G22I6 Aradu.G3ADH Aradu.G7446 Aradu.GAK12 Aradu.GBR6V Aradu.GWQ57 Aradu.H4MY7 Aradu.H8JMX Aradu.H9GMI Aradu.HE8A8 Aradu.HK886 Aradu.HU29Z Aradu.HU8I6 Aradu.IE2TT Aradu.IF8ID Aradu.IHD5E
Aradu.IJX5P Aradu.IS5YT Aradu.IV87Z Aradu.IY3F3 Aradu.J7TMC Aradu.JI7QV Aradu.JK6CF Aradu.JKC5A Aradu.JR4KW Aradu.JRF6F Aradu.K0SUT Aradu.K70HA Aradu.K8V1Y Aradu.KBD84 Aradu.KE4QA Aradu.KEG9Z Aradu.KF6LM Aradu.KQ2Q3 Aradu.KY2PZ Aradu.KY78Q Aradu.L2DEN Aradu.L3GA1 Aradu.L5Z6S Aradu.L7ESN Aradu.LCM6X
Aradu.LIN2T Aradu.LK1UG Aradu.LLA7U Aradu.LQK8F Aradu.LSK5Q Aradu.LTA3C Aradu.M1252 Aradu.M3Y4T Aradu.M9E5N Aradu.MI3UP Aradu.MN8BI Aradu.MQK7K Aradu.MT561 Aradu.MW4MQ Aradu.N1YRP Aradu.NBT3I Aradu.NG7DJ Aradu.NKK1T Aradu.NSL0R Aradu.NT9AZ Aradu.P2QFP Aradu.P4HDF Aradu.P9H52 Aradu.PRM39 Aradu.PRW75
Aradu.PXZ8J Aradu.Q4JCR Aradu.Q9HBF Aradu.QAV82 Aradu.QIR0Y Aradu.QV0NG Aradu.QVF0N Aradu.R24NX Aradu.R9Y8J Aradu.RB14Z Aradu.RC5C1 Aradu.RDQ06 Aradu.RGQ6A Aradu.RH99R Aradu.RHE82 Aradu.RL2B3 Aradu.RW91L Aradu.RZM6B Aradu.S156I Aradu.S69YP Aradu.S9XBY Aradu.SA2KN Aradu.SA5PM Aradu.SL14E Aradu.SLM5J
Aradu.T3VDH Aradu.TA7RE Aradu.TM1EU Aradu.TM4JI Aradu.TP87H Aradu.TWU0S Aradu.U22U9 Aradu.U5CVT Aradu.U8C21 Aradu.UD253 Aradu.UEM5G Aradu.UIM5T Aradu.UXN6T Aradu.UYR4V Aradu.V0JK3 Aradu.V1XA0 Aradu.V2F60 Aradu.V3C05 Aradu.V5M8K Aradu.V7EH0 Aradu.V7UXH Aradu.V8I3A Aradu.VM8XK Aradu.VN0S9 Aradu.VN4G1
Aradu.VXK5T Aradu.W2R6P Aradu.W3NUX Aradu.W9NWV Aradu.WED0E Aradu.X3GYY Aradu.X9SEL Aradu.XD5SD Aradu.XQ1BV Aradu.Y017B Aradu.Y0TNV Aradu.Y933B Aradu.YA6PI Aradu.YAR4M Aradu.YH413 Aradu.YLG36 Aradu.YN8EI Aradu.YPV42 Aradu.YSK4E Aradu.YTL0F Aradu.Z07JX Aradu.Z21S2 Aradu.Z4DIZ Aradu.Z6I4Q Aradu.Z7D3Q
Aradu.ZAK9S Aradu.ZB3GG Aradu.ZC0QI Aradu.ZD40P Aradu.ZM93S Aradu.ZNS07 Aradu.ZPB6A Aradu.ZQ118 Aradu.ZT6AS Aradu.ZWU63 Aradu.ZY91A Aradu.ZZ1DA
